Nitrate reduction (assimilation) in Acinetobacter haemolyticus CIP 64.3 = MTCC 9819

Class: Nitrogen metabolism. Proteins placed by automatic annotation (unreviewed entries).

Other members. Genes: F927_01332 (N9F6U7)
